Organism: Saccharothrix australiensis. Proteins placed by automatic annotation (unreviewed entries).

Sub-pathway: UDP-alpha-D-glucuronate from UDP-alpha-D-glucose
Step 1 of 1: UDP-glucose 6-dehydrogenase (EC 1.1.1.22). Genes: C8E97_0389 (A0A495VR51), C8E97_2635 (A0A495VXJ4)
  UDP-alpha-D-glucose + 2 NAD(+) + H2O = UDP-alpha-D-glucuronate + 2 NADH + 3 H(+) [RHEA:23596]

Pathway: UDP-alpha-D-glucuronate biosynthesis (nucleotide-sugar biosynthesis) in Saccharothrix australiensis.
